Clusters of the STRING functional association network
Organism: Coniella lustricola

Mixed, incl. Mitochondrial calcium ion transport, and Protein insertion into membrane from inner side: A0A2T2ZUS6 (P-loop containing nucleoside triphosphate hydrolase protein); A0A2T2ZUZ7 (DUF2263 domain-containing protein); A0A2T2ZVP8 (MCU domain-containing protein); A0A2T2ZWY1 (PHB domain-containing protein); A0A2T3A049 (Uncharacterized protein); A0A2T3A1I9 (Uncharacterized protein); A0A2T3A240 (DUF2263 domain-containing protein); A0A2T3A3M9 (P-loop containing nucleoside triphosphate hydrolase protein); A0A2T3A598 (P-loop containing nucleoside triphosphate hydrolase protein); A0A2T3A613 (AAA domain-containing protein); A0A2T3A6U5 (Prohibitin); A0A2T3A857 (PHB domain-containing protein); A0A2T3A996 (ATP-dependent Clp protease proteolytic subunit); A0A2T3A9U3 (Nucleoside transporter); A0A2T3AA94 (P-loop containing nucleoside triphosphate hydrolase protein); A0A2T3AEY6 (RHOMBOID-like protein); A0A2T3AFN4 (Purine-cytosine permease FCY21); A0A2T3AIV9 (FYVE zinc finger-domain-containing protein); A0A2T3AIW4 (Rhomboid domain-containing protein); A0A2T3AIW9 (Prohibitin); A0A2T3AJQ8 (BCS1 N terminal-domain-containing protein); A0A2T3AJU6 (Peptidase family M41-domain-containing protein); PIM1 (Lon protease homolog, mitochondrial); A0A2T3AKY0 (Lon protease homolog 2, peroxisomal); A0A2T3AMJ2 (DUF2263 domain-containing protein); A0A2T3ANP4 (DUF2263 domain-containing protein)
Mixed, incl. Mitochondrial calcium ion transport, and BCS1, N-terminal: A0A2T2ZUS6 (P-loop containing nucleoside triphosphate hydrolase protein); A0A2T2ZVP8 (MCU domain-containing protein); A0A2T2ZWY1 (PHB domain-containing protein); A0A2T3A240 (DUF2263 domain-containing protein); A0A2T3A3M9 (P-loop containing nucleoside triphosphate hydrolase protein); A0A2T3A598 (P-loop containing nucleoside triphosphate hydrolase protein); A0A2T3A613 (AAA domain-containing protein); A0A2T3A6U5 (Prohibitin); A0A2T3A857 (PHB domain-containing protein); A0A2T3A996 (ATP-dependent Clp protease proteolytic subunit); A0A2T3AA94 (P-loop containing nucleoside triphosphate hydrolase protein); A0A2T3AEY6 (RHOMBOID-like protein); A0A2T3AIV9 (FYVE zinc finger-domain-containing protein); A0A2T3AIW4 (Rhomboid domain-containing protein); A0A2T3AIW9 (Prohibitin); A0A2T3AJQ8 (BCS1 N terminal-domain-containing protein); A0A2T3AJU6 (Peptidase family M41-domain-containing protein); PIM1 (Lon protease homolog, mitochondrial); A0A2T3AKY0 (Lon protease homolog 2, peroxisomal)
Mitochondrial calcium ion transport, and ATP-dependent peptidase activity: A0A2T2ZWY1 (PHB domain-containing protein); A0A2T3A240 (DUF2263 domain-containing protein); A0A2T3A3M9 (P-loop containing nucleoside triphosphate hydrolase protein); A0A2T3A598 (P-loop containing nucleoside triphosphate hydrolase protein); A0A2T3A6U5 (Prohibitin); A0A2T3A857 (PHB domain-containing protein); A0A2T3A996 (ATP-dependent Clp protease proteolytic subunit); A0A2T3AEY6 (RHOMBOID-like protein); A0A2T3AIW4 (Rhomboid domain-containing protein); A0A2T3AIW9 (Prohibitin); A0A2T3AJU6 (Peptidase family M41-domain-containing protein); PIM1 (Lon protease homolog, mitochondrial); A0A2T3AKY0 (Lon protease homolog 2, peroxisomal)
Mitochondrial calcium ion transport: A0A2T2ZWY1 (PHB domain-containing protein); A0A2T3A3M9 (P-loop containing nucleoside triphosphate hydrolase protein); A0A2T3A6U5 (Prohibitin); A0A2T3AIW4 (Rhomboid domain-containing protein); A0A2T3AIW9 (Prohibitin); A0A2T3AJU6 (Peptidase family M41-domain-containing protein)
Proteasome complex, and Proteasome regulatory particle assembly: A0A2T2ZTH4 (Proteasome subunit alpha type); A0A2T2ZV38 (Proteasome stabiliser-domain-containing protein); A0A2T2ZVZ2 (26S proteasome regulatory subunit RPN2); A0A2T2ZW63 (Nup93/Nic96-domain-containing protein); A0A2T2ZWB9 (Proteasome subunit alpha type); A0A2T2ZWF9 (26S protease regulatory subunit 8); A0A2T2ZWV6 (Uncharacterized protein); A0A2T2ZZB5 (26S proteasome regulatory subunit-like protein); A0A2T3A1D3 (Proteasome regulatory subunit C-terminal-domain-containing protein); A0A2T3A2V7 (P-loop containing nucleoside triphosphate hydrolase protein); A0A2T3A3L5 (Proteasome subunit beta); A0A2T3A3N3 (26S protease regulatory subunit s10b); A0A2T3A7C7 (JAB1/Mov34/MPN/PAD-1 ubiquitin protease-domain-containing protein); A0A2T3A7M6 (DNA replication/checkpoint protein); A0A2T3A8A0 (Maintenance of mitochondrial structure and function-domain-containing ); A0A2T3A902 (Proteasome subunit alpha type); A0A2T3A9J9 (PCI domain-domain-containing protein); A0A2T3ABF1 (Proteasome component C5); A0A2T3ABK3 (Proteasome subunit alpha type); A0A2T3ABL4 (PCI domain-domain-containing protein); A0A2T3AC97 (26S proteasome regulatory subunit RPN9); A0A2T3ACH3 (Ankyrin repeat domain-containing protein); A0A2T3ACY7 (Proteasome subunit beta); A0A2T3ACY8 (Uncharacterized protein); A0A2T3AD99 (Proteasome subunit beta); A0A2T3ADC4 (26S proteasome regulatory subunit rpn12); A0A2T3ADF0 (Ubiquitin carboxyl-terminal hydrolase); A0A2T3AFX8 (Uncharacterized protein); A0A2T3AG47 (Inner membrane protein yieG); A0A2T3AG60 (Ubiquitin carboxyl-terminal hydrolase); A0A2T3AHK2 (P-loop containing nucleoside triphosphate hydrolase protein); A0A2T3AHZ2 (Proteasome endopeptidase complex); A0A2T3AIP4 (VWFA domain-containing protein); A0A2T3AK14 (Proteasome subunit alpha type); A0A2T3AK31 (Uncharacterized protein); A0A2T3AKE6 (Proteasome subunit alpha type); A0A2T3AL15 (26S proteasome regulatory subunit RPN1); A0A2T3AL49 (PUL domain-domain-containing protein); A0A2T3ALA3 (Proteasome subunit beta); A0A2T3ALR0 (Ubiquitin carboxyl-terminal hydrolase); A0A2T3AM06 (26S proteasome subunit RPN7-domain-containing protein); A0A2T3AMB5 (Proteasome complex subunit Rpn13 ubiquitin receptor-domain-containing ); A0A2T3AMH1 (P-loop containing nucleoside triphosphate hydrolase protein); A0A2T3AMJ6 (Proteasome subunit beta); A0A2T3AMX5 (Nucleophile aminohydrolase); BD289DRAFT_101 (G protein-coupled glucose receptor regulating Gpa2-domain-containing p)
Mixed, incl. Respiratory chain complex IV assembly, and Protein import into mitochondrial intermembrane space: A0A2T2ZT17 (Protoheme IX farnesyltransferase, mitochondrial); A0A2T2ZVB2 (Cytochrome oxidase assembly protein-domain-containing protein); A0A2T2ZWR7 (Uncharacterized protein); A0A2T2ZYY6 (COX assembly mitochondrial protein); A0A2T3A413 (Uncharacterized protein); A0A2T3A4H8 (Cytochrome C oxidase copper chaperone-domain-containing protein); A0A2T3A6M3 (SURF1-like protein); A0A2T3A6N1 (Uncharacterized protein); A0A2T3A739 (Cysteine alpha-hairpin motif superfamily); A0A2T3A7V7 (Sulfhydryl oxidase); A0A2T3A8P7 (Cytochrome c oxidase assembly protein PET191-domain-containing protein); A0A2T3AAD7 (Beta-lactamase-like protein); A0A2T3AAI2 (Hypoxia induced protein conserved region-domain-containing protein); A0A2T3ABM2 (Armadillo-type protein); A0A2T3ACJ4 (Uncharacterized protein); A0A2T3ADA1 (Sulfhydryl oxidase); A0A2T3AE33 (Uncharacterized protein); A0A2T3AEE2 (SCO1/SenC-domain-containing protein); A0A2T3AIY6 (Cytochrome c oxidase assembly protein CtaG/Cox11-domain-containing pro); A0A2T3AJE8 (Uncharacterized protein)
Mixed, incl. Respiratory chain complex IV assembly, and Heme a metabolic process: A0A2T2ZT17 (Protoheme IX farnesyltransferase, mitochondrial); A0A2T2ZVB2 (Cytochrome oxidase assembly protein-domain-containing protein); A0A2T3A413 (Uncharacterized protein); A0A2T3A6M3 (SURF1-like protein); A0A2T3A739 (Cysteine alpha-hairpin motif superfamily); A0A2T3A8P7 (Cytochrome c oxidase assembly protein PET191-domain-containing protein); A0A2T3AAI2 (Hypoxia induced protein conserved region-domain-containing protein); A0A2T3ABM2 (Armadillo-type protein); A0A2T3AE33 (Uncharacterized protein); A0A2T3AEE2 (SCO1/SenC-domain-containing protein); A0A2T3AIY6 (Cytochrome c oxidase assembly protein CtaG/Cox11-domain-containing pro)
Mixed, incl. Surfeit locus 1/4, and Heme a metabolic process: A0A2T2ZT17 (Protoheme IX farnesyltransferase, mitochondrial); A0A2T2ZVB2 (Cytochrome oxidase assembly protein-domain-containing protein); A0A2T3A6M3 (SURF1-like protein); A0A2T3AE33 (Uncharacterized protein); A0A2T3AIY6 (Cytochrome c oxidase assembly protein CtaG/Cox11-domain-containing pro)
Protein import into mitochondrial intermembrane space, and Erv1 / Alr family: A0A2T3A4H8 (Cytochrome C oxidase copper chaperone-domain-containing protein); A0A2T3A6N1 (Uncharacterized protein); A0A2T3A7V7 (Sulfhydryl oxidase); A0A2T3AAD7 (Beta-lactamase-like protein); A0A2T3ADA1 (Sulfhydryl oxidase); A0A2T3AJE8 (Uncharacterized protein)
Mixed, incl. Mitochondrial phosphate ion transmembrane transport, and TspO/MBR family: A0A2T2ZY17 (P-loop containing nucleoside triphosphate hydrolase protein); A0A2T2ZY62 (Uncharacterized protein); A0A2T2ZYC4 (Mitochondrial carrier domain-containing protein); A0A2T2ZZN8 (Mitochondrial carrier domain-containing protein); A0A2T3A0M3 (Mitochondrial carrier domain-containing protein); A0A2T3A538 (Peripheral-type benzodiazepine receptor); A0A2T3A626 (Mitochondrial outer membrane protein porin); A0A2T3AGC4 (Peptidyl-prolyl cis-trans isomerase); A0A2T3AMC5 (Mitochondrial carrier domain-containing protein); A0A2T3AML3 (Translocator protein)
Proteasome complex: A0A2T2ZTH4 (Proteasome subunit alpha type); A0A2T2ZV38 (Proteasome stabiliser-domain-containing protein); A0A2T2ZVZ2 (26S proteasome regulatory subunit RPN2); A0A2T2ZWB9 (Proteasome subunit alpha type); A0A2T2ZWF9 (26S protease regulatory subunit 8); A0A2T2ZWV6 (Uncharacterized protein); A0A2T2ZZB5 (26S proteasome regulatory subunit-like protein); A0A2T3A1D3 (Proteasome regulatory subunit C-terminal-domain-containing protein); A0A2T3A2V7 (P-loop containing nucleoside triphosphate hydrolase protein); A0A2T3A3L5 (Proteasome subunit beta); A0A2T3A3N3 (26S protease regulatory subunit s10b); A0A2T3A7C7 (JAB1/Mov34/MPN/PAD-1 ubiquitin protease-domain-containing protein); A0A2T3A7M6 (DNA replication/checkpoint protein); A0A2T3A8A0 (Maintenance of mitochondrial structure and function-domain-containing ); A0A2T3A902 (Proteasome subunit alpha type); A0A2T3A9J9 (PCI domain-domain-containing protein); A0A2T3ABF1 (Proteasome component C5); A0A2T3ABK3 (Proteasome subunit alpha type); A0A2T3ABL4 (PCI domain-domain-containing protein); A0A2T3AC97 (26S proteasome regulatory subunit RPN9); A0A2T3ACH3 (Ankyrin repeat domain-containing protein); A0A2T3ACY7 (Proteasome subunit beta); A0A2T3ACY8 (Uncharacterized protein); A0A2T3AD99 (Proteasome subunit beta); A0A2T3ADC4 (26S proteasome regulatory subunit rpn12); A0A2T3ADF0 (Ubiquitin carboxyl-terminal hydrolase); A0A2T3AFX8 (Uncharacterized protein); A0A2T3AG60 (Ubiquitin carboxyl-terminal hydrolase); A0A2T3AHK2 (P-loop containing nucleoside triphosphate hydrolase protein); A0A2T3AHZ2 (Proteasome endopeptidase complex); A0A2T3AIP4 (VWFA domain-containing protein); A0A2T3AK14 (Proteasome subunit alpha type); A0A2T3AKE6 (Proteasome subunit alpha type); A0A2T3AL15 (26S proteasome regulatory subunit RPN1); A0A2T3ALA3 (Proteasome subunit beta); A0A2T3ALR0 (Ubiquitin carboxyl-terminal hydrolase); A0A2T3AM06 (26S proteasome subunit RPN7-domain-containing protein); A0A2T3AMB5 (Proteasome complex subunit Rpn13 ubiquitin receptor-domain-containing ); A0A2T3AMH1 (P-loop containing nucleoside triphosphate hydrolase protein); A0A2T3AMJ6 (Proteasome subunit beta); A0A2T3AMX5 (Nucleophile aminohydrolase)
Mixed, incl. Pore complex, and Phenotypic switching: A0A2T2ZY17 (P-loop containing nucleoside triphosphate hydrolase protein); A0A2T2ZY62 (Uncharacterized protein); A0A2T3A0M3 (Mitochondrial carrier domain-containing protein); A0A2T3A626 (Mitochondrial outer membrane protein porin); A0A2T3AGC4 (Peptidyl-prolyl cis-trans isomerase)
Proton-transporting ATP synthase complex assembly: A0A2T2ZTJ3 (Uncharacterized protein); A0A2T3A0D0 (Endoplasmic reticulum-based factor for assembly of V-ATPase-domain-con); A0A2T3ABI2 (ATP10 protein-domain-containing protein); A0A2T3AD19 (Putative F1F0 ATP synthase assembly protein Atp11); A0A2T3AK49 (Mitochondrial inner membrane protease ATP23)
Mixed, incl. Regulation of alternative mRNA splicing, via spliceosome, and Cell membrane: A0A2T2ZWN6 (Plasma membrane fusion protein PRM1); A0A2T2ZZS5 (Sodium/calcium exchanger protein-domain-containing protein); USB1 (U6 snRNA phosphodiesterase); A0A2T3A7Q2 (G-patch domain-containing protein); A0A2T3AEU3 (Coiled-coil domain-containing protein 55-domain containing protein); A0A2T3AEW2 (WD domain-containing protein)
Proteasome complex: A0A2T2ZTH4 (Proteasome subunit alpha type); A0A2T2ZVZ2 (26S proteasome regulatory subunit RPN2); A0A2T2ZWB9 (Proteasome subunit alpha type); A0A2T2ZWF9 (26S protease regulatory subunit 8); A0A2T2ZWV6 (Uncharacterized protein); A0A2T2ZZB5 (26S proteasome regulatory subunit-like protein); A0A2T3A1D3 (Proteasome regulatory subunit C-terminal-domain-containing protein); A0A2T3A2V7 (P-loop containing nucleoside triphosphate hydrolase protein); A0A2T3A3L5 (Proteasome subunit beta); A0A2T3A3N3 (26S protease regulatory subunit s10b); A0A2T3A7C7 (JAB1/Mov34/MPN/PAD-1 ubiquitin protease-domain-containing protein); A0A2T3A7M6 (DNA replication/checkpoint protein); A0A2T3A8A0 (Maintenance of mitochondrial structure and function-domain-containing ); A0A2T3A902 (Proteasome subunit alpha type); A0A2T3A9J9 (PCI domain-domain-containing protein); A0A2T3ABF1 (Proteasome component C5); A0A2T3ABK3 (Proteasome subunit alpha type); A0A2T3ABL4 (PCI domain-domain-containing protein); A0A2T3AC97 (26S proteasome regulatory subunit RPN9); A0A2T3ACY7 (Proteasome subunit beta); A0A2T3AD99 (Proteasome subunit beta); A0A2T3ADC4 (26S proteasome regulatory subunit rpn12); A0A2T3AG60 (Ubiquitin carboxyl-terminal hydrolase); A0A2T3AHK2 (P-loop containing nucleoside triphosphate hydrolase protein); A0A2T3AHZ2 (Proteasome endopeptidase complex); A0A2T3AIP4 (VWFA domain-containing protein); A0A2T3AK14 (Proteasome subunit alpha type); A0A2T3AKE6 (Proteasome subunit alpha type); A0A2T3AL15 (26S proteasome regulatory subunit RPN1); A0A2T3ALA3 (Proteasome subunit beta); A0A2T3ALR0 (Ubiquitin carboxyl-terminal hydrolase); A0A2T3AM06 (26S proteasome subunit RPN7-domain-containing protein); A0A2T3AMB5 (Proteasome complex subunit Rpn13 ubiquitin receptor-domain-containing ); A0A2T3AMH1 (P-loop containing nucleoside triphosphate hydrolase protein); A0A2T3AMJ6 (Proteasome subunit beta); A0A2T3AMX5 (Nucleophile aminohydrolase)
Gene silencing by RNA, and Small interfering RNA (siRNA) biogenesis: A0A2T2ZSW0 (AAA_12 domain-containing protein); A0A2T2ZTT4 (Uncharacterized protein); A0A2T2ZUF9 (Major facilitator superfamily domain-containing protein); A0A2T2ZW69 (Argonaute-like protein); A0A2T2ZY37 (Ribonuclease H-like domain-containing protein); A0A2T3A051 (P-loop containing nucleoside triphosphate hydrolase protein); A0A2T3A172 (RNA-dependent RNA polymerase); A0A2T3A322 (ATP-dependent helicase DCL-1); A0A2T3A6R7 (Translin); A0A2T3A6W2 (Uncharacterized protein); A0A2T3A7E0 (Major facilitator superfamily domain-containing protein); A0A2T3A7Y2 (RNA-dependent RNA polymerase); A0A2T3A835 (C3H1-type domain-containing protein); A0A2T3A8H1 (Adenosine deaminase/editase); A0A2T3A8J0 (RNA-dependent RNA polymerase); A0A2T3AAM9 (Translin); A0A2T3ABJ8 (ATP-dependent helicase DCL-2); A0A2T3AGU8 (P-loop containing nucleoside triphosphate hydrolase protein); A0A2T3AH68 (Major facilitator superfamily domain-containing protein); A0A2T3AKW7 (Uncharacterized protein)
Gene silencing by RNA, and Small interfering RNA (siRNA) biogenesis: A0A2T2ZSW0 (AAA_12 domain-containing protein); A0A2T2ZW69 (Argonaute-like protein); A0A2T2ZY37 (Ribonuclease H-like domain-containing protein); A0A2T3A051 (P-loop containing nucleoside triphosphate hydrolase protein); A0A2T3A172 (RNA-dependent RNA polymerase); A0A2T3A322 (ATP-dependent helicase DCL-1); A0A2T3A6R7 (Translin); A0A2T3A6W2 (Uncharacterized protein); A0A2T3A7Y2 (RNA-dependent RNA polymerase); A0A2T3A835 (C3H1-type domain-containing protein); A0A2T3A8H1 (Adenosine deaminase/editase); A0A2T3A8J0 (RNA-dependent RNA polymerase); A0A2T3AAM9 (Translin); A0A2T3ABJ8 (ATP-dependent helicase DCL-2); A0A2T3AGU8 (P-loop containing nucleoside triphosphate hydrolase protein)
RNAi effector complex: A0A2T2ZW69 (Argonaute-like protein); A0A2T2ZY37 (Ribonuclease H-like domain-containing protein); A0A2T3A322 (ATP-dependent helicase DCL-1); A0A2T3A8J0 (RNA-dependent RNA polymerase); A0A2T3ABJ8 (ATP-dependent helicase DCL-2)
Proteasome complex: A0A2T2ZTH4 (Proteasome subunit alpha type); A0A2T2ZVZ2 (26S proteasome regulatory subunit RPN2); A0A2T2ZWB9 (Proteasome subunit alpha type); A0A2T2ZWF9 (26S protease regulatory subunit 8); A0A2T2ZZB5 (26S proteasome regulatory subunit-like protein); A0A2T3A2V7 (P-loop containing nucleoside triphosphate hydrolase protein); A0A2T3A3L5 (Proteasome subunit beta); A0A2T3A3N3 (26S protease regulatory subunit s10b); A0A2T3A7C7 (JAB1/Mov34/MPN/PAD-1 ubiquitin protease-domain-containing protein); A0A2T3A8A0 (Maintenance of mitochondrial structure and function-domain-containing ); A0A2T3A902 (Proteasome subunit alpha type); A0A2T3A9J9 (PCI domain-domain-containing protein); A0A2T3ABF1 (Proteasome component C5); A0A2T3ABK3 (Proteasome subunit alpha type); A0A2T3ABL4 (PCI domain-domain-containing protein); A0A2T3AC97 (26S proteasome regulatory subunit RPN9); A0A2T3ACY7 (Proteasome subunit beta); A0A2T3AD99 (Proteasome subunit beta); A0A2T3ADC4 (26S proteasome regulatory subunit rpn12); A0A2T3AHK2 (P-loop containing nucleoside triphosphate hydrolase protein); A0A2T3AHZ2 (Proteasome endopeptidase complex); A0A2T3AIP4 (VWFA domain-containing protein); A0A2T3AK14 (Proteasome subunit alpha type); A0A2T3AKE6 (Proteasome subunit alpha type); A0A2T3AL15 (26S proteasome regulatory subunit RPN1); A0A2T3ALA3 (Proteasome subunit beta); A0A2T3ALR0 (Ubiquitin carboxyl-terminal hydrolase); A0A2T3AM06 (26S proteasome subunit RPN7-domain-containing protein); A0A2T3AMH1 (P-loop containing nucleoside triphosphate hydrolase protein); A0A2T3AMJ6 (Proteasome subunit beta); A0A2T3AMX5 (Nucleophile aminohydrolase)
RNA-directed RNA polymerase complex: A0A2T3A051 (P-loop containing nucleoside triphosphate hydrolase protein); A0A2T3A172 (RNA-dependent RNA polymerase); A0A2T3A7Y2 (RNA-dependent RNA polymerase); A0A2T3A835 (C3H1-type domain-containing protein); A0A2T3A8H1 (Adenosine deaminase/editase); A0A2T3AGU8 (P-loop containing nucleoside triphosphate hydrolase protein)
Proteasome accessory complex: A0A2T2ZVZ2 (26S proteasome regulatory subunit RPN2); A0A2T2ZWF9 (26S protease regulatory subunit 8); A0A2T2ZZB5 (26S proteasome regulatory subunit-like protein); A0A2T3A2V7 (P-loop containing nucleoside triphosphate hydrolase protein); A0A2T3A3N3 (26S protease regulatory subunit s10b); A0A2T3A9J9 (PCI domain-domain-containing protein); A0A2T3ABL4 (PCI domain-domain-containing protein); A0A2T3AC97 (26S proteasome regulatory subunit RPN9); A0A2T3ADC4 (26S proteasome regulatory subunit rpn12); A0A2T3AHK2 (P-loop containing nucleoside triphosphate hydrolase protein); A0A2T3AIP4 (VWFA domain-containing protein); A0A2T3AL15 (26S proteasome regulatory subunit RPN1); A0A2T3AM06 (26S proteasome subunit RPN7-domain-containing protein); A0A2T3AMH1 (P-loop containing nucleoside triphosphate hydrolase protein)
Mixed, incl. Signal transduction histidine kinase-related protein, C-terminal, and MAPK cascade: A0A2T2ZUM7 (Uncharacterized protein); A0A2T2ZVE9 (Protein kinase domain-containing protein); A0A2T2ZWN7 (Response regulatory domain-containing protein); A0A2T2ZX35 (Hpt domain-containing protein); A0A2T2ZY42 (Protein-serine/threonine kinase); A0A2T2ZYK8 (Histidine kinase HHK3); A0A2T3A071 (Uncharacterized protein); A0A2T3A0T7 (Uncharacterized protein); A0A2T3A1I6 (Uncharacterized protein); A0A2T3A3M0 (Protein kinase domain-containing protein); A0A2T3A3Q8 (Uncharacterized protein); A0A2T3A5H7 (Uncharacterized protein); A0A2T3A5J6 (Hsp90-like protein); A0A2T3A7V9 (Mitogen-activated protein kinase); A0A2T3A9J7 (High osmolarity signaling protein); A0A2T3AAA1 (Putative histidine kinase group protein); A0A2T3AAE4 (Uncharacterized protein); A0A2T3AB47 (Kinase-like domain-containing protein); A0A2T3ABJ0 (Protein-serine/threonine kinase); A0A2T3ACE3 (Sensor protein gacS); A0A2T3ACS9 (Uncharacterized protein); A0A2T3ACY2 (Peroxidase); A0A2T3AE77 (Mating response); A0A2T3AEA7 (Inositol-pentakisphosphate 2-kinase); A0A2T3AEE1 (HAD-like domain-containing protein); A0A2T3AEF7 (Kinase-like domain-containing protein); A0A2T3AFA5 (Mitogen-activated protein kinase); A0A2T3AFF9 (Uncharacterized protein); A0A2T3AFU5 (Putative histidine kinase SlnCl1); A0A2T3AIV5 (MAP kinase kinase kinase); A0A2T3AJ48 (Uncharacterized protein); A0A2T3AJ49 (Kinase); A0A2T3AJ81 (Histidine phosphatase superfamily); A0A2T3AJE5 (Aerobic respiration control sensor protein arcB); A0A2T3AJQ0 (Protein-serine/threonine kinase); A0A2T3AK33 (SAM domain-containing protein); A0A2T3AKX5 (Inositol hexakisphosphate and diphosphoinositol-pentakisphosphate kina); A0A2T3AMK8 (3-phytase A); A0A2T3AN42 (Tautomerase/MIF superfamily); A0A2T3AN84 (Kinase); A0A2T3ANN6 (Beta-galactosidase-domain-containing protein)
Proteasome accessory complex: A0A2T3A2V7 (P-loop containing nucleoside triphosphate hydrolase protein); A0A2T3A9J9 (PCI domain-domain-containing protein); A0A2T3ABL4 (PCI domain-domain-containing protein); A0A2T3AC97 (26S proteasome regulatory subunit RPN9); A0A2T3ADC4 (26S proteasome regulatory subunit rpn12); A0A2T3AHK2 (P-loop containing nucleoside triphosphate hydrolase protein); A0A2T3AIP4 (VWFA domain-containing protein)
Signal transduction histidine kinase-related protein, C-terminal, and MAPK cascade: A0A2T2ZUM7 (Uncharacterized protein); A0A2T2ZVE9 (Protein kinase domain-containing protein); A0A2T2ZWN7 (Response regulatory domain-containing protein); A0A2T2ZX35 (Hpt domain-containing protein); A0A2T2ZY42 (Protein-serine/threonine kinase); A0A2T2ZYK8 (Histidine kinase HHK3); A0A2T3A071 (Uncharacterized protein); A0A2T3A0T7 (Uncharacterized protein); A0A2T3A1I6 (Uncharacterized protein); A0A2T3A3M0 (Protein kinase domain-containing protein); A0A2T3A3Q8 (Uncharacterized protein); A0A2T3A5H7 (Uncharacterized protein); A0A2T3A5J6 (Hsp90-like protein); A0A2T3A7V9 (Mitogen-activated protein kinase); A0A2T3A9J7 (High osmolarity signaling protein); A0A2T3AAA1 (Putative histidine kinase group protein); A0A2T3AB47 (Kinase-like domain-containing protein); A0A2T3ABJ0 (Protein-serine/threonine kinase); A0A2T3ACE3 (Sensor protein gacS); A0A2T3ACY2 (Peroxidase); A0A2T3AE77 (Mating response); A0A2T3AEE1 (HAD-like domain-containing protein); A0A2T3AEF7 (Kinase-like domain-containing protein); A0A2T3AFA5 (Mitogen-activated protein kinase); A0A2T3AFF9 (Uncharacterized protein); A0A2T3AFU5 (Putative histidine kinase SlnCl1); A0A2T3AIV5 (MAP kinase kinase kinase); A0A2T3AJE5 (Aerobic respiration control sensor protein arcB); A0A2T3AJQ0 (Protein-serine/threonine kinase); A0A2T3AK33 (SAM domain-containing protein); A0A2T3AN42 (Tautomerase/MIF superfamily)
MAPK cascade, and Phosphorelay signal transduction system: A0A2T2ZVE9 (Protein kinase domain-containing protein); A0A2T2ZWN7 (Response regulatory domain-containing protein); A0A2T2ZX35 (Hpt domain-containing protein); A0A2T3A071 (Uncharacterized protein); A0A2T3A3M0 (Protein kinase domain-containing protein); A0A2T3A3Q8 (Uncharacterized protein); A0A2T3A5H7 (Uncharacterized protein); A0A2T3A5J6 (Hsp90-like protein); A0A2T3A7V9 (Mitogen-activated protein kinase); A0A2T3A9J7 (High osmolarity signaling protein); A0A2T3AAA1 (Putative histidine kinase group protein); A0A2T3AB47 (Kinase-like domain-containing protein); A0A2T3ACE3 (Sensor protein gacS); A0A2T3ACY2 (Peroxidase); A0A2T3AE77 (Mating response); A0A2T3AEF7 (Kinase-like domain-containing protein); A0A2T3AFA5 (Mitogen-activated protein kinase); A0A2T3AFF9 (Uncharacterized protein); A0A2T3AFU5 (Putative histidine kinase SlnCl1); A0A2T3AIV5 (MAP kinase kinase kinase); A0A2T3AJE5 (Aerobic respiration control sensor protein arcB); A0A2T3AK33 (SAM domain-containing protein)
MAPK cascade, and Phosphorelay signal transduction system: A0A2T2ZVE9 (Protein kinase domain-containing protein); A0A2T2ZWN7 (Response regulatory domain-containing protein); A0A2T2ZX35 (Hpt domain-containing protein); A0A2T3A071 (Uncharacterized protein); A0A2T3A3M0 (Protein kinase domain-containing protein); A0A2T3A3Q8 (Uncharacterized protein); A0A2T3A5J6 (Hsp90-like protein); A0A2T3A7V9 (Mitogen-activated protein kinase); A0A2T3A9J7 (High osmolarity signaling protein); A0A2T3AB47 (Kinase-like domain-containing protein); A0A2T3ACE3 (Sensor protein gacS); A0A2T3AE77 (Mating response); A0A2T3AEF7 (Kinase-like domain-containing protein); A0A2T3AFA5 (Mitogen-activated protein kinase); A0A2T3AFU5 (Putative histidine kinase SlnCl1); A0A2T3AIV5 (MAP kinase kinase kinase); A0A2T3AK33 (SAM domain-containing protein)
